Organism: Paenibacillus flagellatus. Proteins placed by automatic annotation (unreviewed entries).

Sub-pathway: glycine from L-serine
Step 1 of 1: glycine hydroxymethyltransferase (EC 2.1.2.1). Genes: glyA (DLM86_25885, A0A2V5K0G1)
  (6R)-5,10-methylene-5,6,7,8-tetrahydrofolate + glycine + H2O = (6S)-5,6,7,8-tetrahydrofolate + L-serine [RHEA:15481]

Pathway: glycine biosynthesis (amino-acid biosynthesis) in Paenibacillus flagellatus.
